Organism: Solanum lycopersicum
Source: MapMan bin assignment (MapMan store resource 539)

Genes assigned to this bin (1):
- LOC101244477 (uncharacterized LOC101244477)

MapMan bin: Cell division > meiotic recombination > meiotic crossover > class II interference-insensitive crossover pathway > MUS81-independent pathway > crosslink repair helicase (HRQ1)
Identifier: 13.3.5.2.2.3
Parent bin: Cell division > meiotic recombination > meiotic crossover > class II interference-insensitive crossover pathway > MUS81-independent pathway
